sulfate activation for sulfonation

Organism: Bacillus subtilis 168
Source: BsubCyc 2.6
This pathway was predicted computationally in this organism.

Identifier: PWY-5340
Synonyms: sulfation pathway
Pathway class: Metabolite Activation; Sulfur Compound Metabolism
Part of: sulfate reduction I (assimilatory)
Evidence: computational

Steps:
1. H+ + sulfate + ATP => adenosine 5'-phosphosulfate + diphosphate (EC 2.7.7.4; SULFATE-ADENYLYLTRANS-RXN)
   enzyme: sulfate adenylyltransferase, encoded by sat (BSU15590)
   enzyme: putative sulfate adenylyltransferase, encoded by yitA (BSU10920)
2. adenosine 5'-phosphosulfate + ATP => H+ + phosphoadenosine-5'-phosphosulfate + ADP (EC 2.7.1.25; ADENYLYLSULFKIN-RXN)
   enzyme: putative adenylylsulfate kinase, encoded by yisZ (BSU10910)
   enzyme: adenylylsulfate kinase, encoded by cysC (BSU15600)

Genes (4): sat, yitA, yisZ, cysC
